Glycerophospholipid metabolism in Clostridium amylolyticum DSM 21864
Subsystem of EMBL GEMs Clostridium amylolyticum DSM 21864, a genome-scale metabolic model of Clostridium amylolyticum DSM 21864. It holds 105 reactions and 13 genes.
The model file names no subsystems; reactions are grouped by the subsystem or pathway that their identifiers have in BiGG, VMH, KEGG or MetaCyc, so a group may be only a fragment of its pathway.

1. 2-acyl-glycerophospho-ethanolamine acyltransferase (n-C14:1)
   2-Acyl-sn-glycero-3-phosphoethanolamine (n-C14:1) + ATP + Tetradecenoate (n-C14:1) => AMP + Phosphatidylethanolamine (ditetradec-7-enoyl, n-C14:1) + Diphosphate  (cytosol)

2. 2-acyl-glycerophospho-glycerol acyltransferase (n-C12:0)
   2-Acyl-sn-glycero-3-phosphoglycerol (n-C12:0) + ATP + Dodecanoate (n-C12:0) => AMP + Phosphatidylglycerol (didodecanoyl, n-C12:0) + Diphosphate  (cytosol)

3. 2-acyl-glycerophospho-glycerol acyltransferase (n-C14:0)
   2-Acyl-sn-glycero-3-phosphoglycerol (n-C14:0) + ATP + Tetradecanoate (n-C14:0) => AMP + Phosphatidylglycerol (ditetradecanoyl, n-C14:0) + Diphosphate  (cytosol)

4. 2-acyl-glycerophospho-glycerol acyltransferase (n-C16:0)
   2-Acyl-sn-glycero-3-phosphoglycerol (n-C16:0) + ATP + Hexadecanoate (n-C16:0) => AMP + Phosphatidylglycerol (dihexadecanoyl, n-C16:0) + Diphosphate  (cytosol)

5. 2-acyl-glycerophospho-glycerol acyltransferase (n-C18:0)
   2-Acyl-sn-glycero-3-phosphoglycerol (n-C18:0) + ATP + Octadecanoate (n-C18:0) => AMP + Phosphatidylglycerol (dioctadecanoyl, n-C18:0) + Diphosphate  (cytosol)

6. 2-acyl-glycerophospho-glycerol acyltransferase (n-C18:1)
   2-Acyl-sn-glycero-3-phosphoglycerol (n-C18:1) + ATP + Octadecenoate (n-C18:1) => AMP + Phosphatidylglycerol (dioctadec-11-enoyl, n-C18:1) + Diphosphate  (cytosol)

7. Diacylglycerol kinase (n-C16:0), EC 2.7.1.107
   1,2-Diacyl-sn-glycerol (dihexadecanoyl, n-C16:0) + ATP => ADP + H+ + 1,2-dihexadecanoyl-sn-glycerol 3-phosphate  (cytosol)
   Genes: WP_073004550.1 or WP_073011387.1

8. CDP-diacylglycerol synthetase (n-C16:0), EC 2.7.7.41
   CTP + H+ + 1,2-dihexadecanoyl-sn-glycerol 3-phosphate => CDP-1,2-dihexadecanoylglycerol + Diphosphate  (cytosol)
   Genes: WP_073004898.1 or WP_073004921.1

9. Phosphatidylglycerol synthase (n-C16:0), EC 2.7.8.5
   CDP-1,2-dihexadecanoylglycerol + Glycerol 3-phosphate => CMP + H+ + Phosphatidylglycerophosphate (dihexadecanoyl, n-C16:0)  (cytosol)
   Genes: WP_073004935.1

10. Phosphatidylserine syntase (n-C16:0), EC 2.7.8.8
   CDP-1,2-dihexadecanoylglycerol + L-Serine => CMP + H+ + Phosphatidylserine (dihexadecanoyl, n-C16:0)  (cytosol)
   Genes: WP_073008549.1

11. Phosphatidylserine decarboxylase (n-C16:0), EC 4.1.1.65
   H+ + Phosphatidylserine (dihexadecanoyl, n-C16:0) => CO2 + Phosphatidylethanolamine (dihexadecanoyl, n-C16:0)  (cytosol)
   Genes: WP_073012574.1

12. Diacylglycerol kinase (n-C16:1)
   1,2-Diacyl-sn-glycerol (dihexadec-9-enoyl, n-C16:1) + ATP => ADP + H+ + 1,2-dihexadec-9-enoyl-sn-glycerol 3-phosphate  (cytosol)
   Genes: WP_073004550.1 or WP_073011387.1

13. CDP-diacylglycerol synthetase (n-C16:1), EC 2.7.7.41
   CTP + H+ + 1,2-dihexadec-9-enoyl-sn-glycerol 3-phosphate => CDP-1,2-dihexadec-9-enoylglycerol + Diphosphate  (cytosol)
   Genes: WP_073004898.1 or WP_073004921.1

14. Phosphatidylglycerol synthase (n-C16:1), EC 2.7.8.5
   CDP-1,2-dihexadec-9-enoylglycerol + Glycerol 3-phosphate => CMP + H+ + Phosphatidylglycerophosphate (dihexadec-9-enoyl, n-C16:1)  (cytosol)
   Genes: WP_073004935.1

15. Phosphatidylglycerol phosphate phosphatase (n-C16:1), EC 3.1.3.27
   H2O + Phosphatidylglycerophosphate (dihexadec-9-enoyl, n-C16:1) => Phosphatidylglycerol (dihexadec-9-enoyl, n-C16:1) + Phosphate  (cytosol)

16. Phosphatidylserine syntase (n-C16:1), EC 2.7.8.8
   CDP-1,2-dihexadec-9-enoylglycerol + L-Serine => CMP + H+ + Phosphatidylserine (dihexadec-9-enoyl, n-C16:1)  (cytosol)
   Genes: WP_073008549.1

17. Phosphatidylserine decarboxylase (n-C16:1), EC 4.1.1.65
   H+ + Phosphatidylserine (dihexadec-9-enoyl, n-C16:1) => CO2 + Phosphatidylethanolamine (dihexadec-9enoyl, n-C16:1)  (cytosol)
   Genes: WP_073012574.1

18. Diacylglycerol kinase (n-C18:0)
   1,2-Diacyl-sn-glycerol (dioctadecanoyl, n-C18:0) + ATP => ADP + H+ + 1,2-dioctadecanoyl-sn-glycerol 3-phosphate  (cytosol)
   Genes: WP_073004550.1 or WP_073011387.1

19. CDP-diacylglycerol synthetase (n-C18:0), EC 2.7.7.41
   CTP + H+ + 1,2-dioctadecanoyl-sn-glycerol 3-phosphate => CDP-1,2-dioctadecanoylglycerol + Diphosphate  (cytosol)
   Genes: WP_073004898.1 or WP_073004921.1

20. Phosphatidylglycerol synthase (n-C18:0), EC 2.7.8.5
   CDP-1,2-dioctadecanoylglycerol + Glycerol 3-phosphate => CMP + H+ + Phosphatidylglycerophosphate (dioctadecanoyl, n-C18:0)  (cytosol)
   Genes: WP_073004935.1

21. Phosphatidylserine syntase (n-C18:0), EC 2.7.8.8
   CDP-1,2-dioctadecanoylglycerol + L-Serine => CMP + H+ + Phosphatidylserine (dioctadecanoyl, n-C18:0)  (cytosol)
   Genes: WP_073008549.1

22. Phosphatidylserine decarboxylase (n-C18:0), EC 4.1.1.65
   H+ + Phosphatidylserine (dioctadecanoyl, n-C18:0) => CO2 + Phosphatidylethanolamine (dioctadecanoyl, n-C18:0)  (cytosol)
   Genes: WP_073012574.1

23. Glycerophosphodiester phosphodiesterase (Glycerophosphoethanolamine), EC 3.1.4.46
   Sn-Glycero-3-phosphoethanolamine + H2O => Ethanolamine + Glycerol 3-phosphate + H+  (cytosol)
   Genes: WP_073004578.1 or WP_083599907.1

24. Glycerol-3-phosphate acyltransferase (C12:0), EC 2.3.1.15
   Dodecanoyl-ACP (n-C12:0ACP) + Glycerol 3-phosphate => 1-dodecanoyl-sn-glycerol 3-phosphate + Acyl carrier protein  (cytosol)
   Genes: WP_073004855.1

25. 1-tetradecanoyl-sn-glycerol 3-phosphate O-acyltransferase (n-C12:0), EC 2.3.1.51
   1-dodecanoyl-sn-glycerol 3-phosphate + Dodecanoyl-ACP (n-C12:0ACP) => Acyl carrier protein + 1,2-didodecanoyl-sn-glycerol 3-phosphate  (cytosol)
   Genes: WP_083599954.1

26. CDP-diacylglycerol synthetase (n-C12:0), EC 2.7.7.41
   CTP + H+ + 1,2-didodecanoyl-sn-glycerol 3-phosphate => CDP-1,2-didodecanoylglycerol + Diphosphate  (cytosol)
   Genes: WP_073004898.1 or WP_073004921.1

27. Phosphatidylglycerol synthase (n-C12:0), EC 2.7.8.5
   CDP-1,2-didodecanoylglycerol + Glycerol 3-phosphate => CMP + H+ + Phosphatidylglycerophosphate (didodecanoyl, n-C12:0)  (cytosol)
   Genes: WP_073004935.1

28. Phosphatidylserine syntase (n-C12:0), EC 2.7.8.8
   CDP-1,2-didodecanoylglycerol + L-Serine => CMP + H+ + Phosphatidylserine (didodecanoyl, n-C12:0)  (cytosol)
   Genes: WP_073008549.1

29. Phosphatidylserine decarboxylase (n-C12:0), EC 4.1.1.65
   H+ + Phosphatidylserine (didodecanoyl, n-C12:0) => CO2 + Phosphatidylethanolamine (didodecanoyl, n-C12:0)  (cytosol)
   Genes: WP_073012574.1

30. Phosphatidate phosphatase (n-C12:0)
   H2O + 1,2-didodecanoyl-sn-glycerol 3-phosphate => 1,2-Diacyl-sn-glycerol (didodecanoyl, n-C12:0) + Phosphate  (cytosol)

31. Diacylglycerol kinase (n-C12:0)
   1,2-Diacyl-sn-glycerol (didodecanoyl, n-C12:0) + ATP => ADP + H+ + 1,2-didodecanoyl-sn-glycerol 3-phosphate  (cytosol)
   Genes: WP_073004550.1 or WP_073011387.1

32. Glycerol-3-phosphate acyltransferase (C14:0), EC 2.3.1.15
   Glycerol 3-phosphate + Myristoyl-ACP (n-C14:0ACP) => 1-tetradecanoyl-sn-glycerol 3-phosphate + Acyl carrier protein  (cytosol)
   Genes: WP_073004855.1

33. 1-tetradecanoyl-sn-glycerol 3-phosphate O-acyltransferase (n-C14:0), EC 2.3.1.51
   1-tetradecanoyl-sn-glycerol 3-phosphate + Myristoyl-ACP (n-C14:0ACP) => Acyl carrier protein + 1,2-ditetradecanoyl-sn-glycerol 3-phosphate  (cytosol)
   Genes: WP_083599954.1

34. CDP-diacylglycerol synthetase (n-C14:0), EC 2.7.7.41
   CTP + H+ + 1,2-ditetradecanoyl-sn-glycerol 3-phosphate => CDP-1,2-ditetradecanoylglycerol + Diphosphate  (cytosol)
   Genes: WP_073004898.1 or WP_073004921.1

35. Phosphatidylglycerol synthase (n-C14:0)
   CDP-1,2-ditetradecanoylglycerol + Glycerol 3-phosphate => CMP + H+ + Phosphatidylglycerophosphate (ditetradecanoyl, n-C14:0)  (cytosol)
   Genes: WP_073004935.1

36. Phosphatidylserine syntase (n-C14:0)
   CDP-1,2-ditetradecanoylglycerol + L-Serine => CMP + H+ + Phosphatidylserine (ditetradecanoyl, n-C14:0)  (cytosol)
   Genes: WP_073008549.1

37. Phosphatidylserine decarboxylase (n-C14:0)
   H+ + Phosphatidylserine (ditetradecanoyl, n-C14:0) => CO2 + Phosphatidylethanolamine (ditetradecanoyl, n-C14:0)  (cytosol)
   Genes: WP_073012574.1

38. Phosphatidate phosphatase (n-C14:0)
   H2O + 1,2-ditetradecanoyl-sn-glycerol 3-phosphate => 1,2-Diacyl-sn-glycerol (ditetradecanoyl, n-C14:0) + Phosphate  (cytosol)

39. Diacylglycerol kinase (n-C14:0)
   1,2-Diacyl-sn-glycerol (ditetradecanoyl, n-C14:0) + ATP => ADP + H+ + 1,2-ditetradecanoyl-sn-glycerol 3-phosphate  (cytosol)
   Genes: WP_073004550.1 or WP_073011387.1

40. Glycerol-3-phosphate acyltransferase (C16:0), EC 2.3.1.15
   Glycerol 3-phosphate + Palmitoyl-ACP (n-C16:0ACP) => 1-hexadecanoyl-sn-glycerol 3-phosphate + Acyl carrier protein  (cytosol)
   Genes: WP_073004855.1

41. 1-hexadecanoyl-sn-glycerol 3-phosphate O-acyltransferase (n-C16:0), EC 2.3.1.51
   1-hexadecanoyl-sn-glycerol 3-phosphate + Palmitoyl-ACP (n-C16:0ACP) => Acyl carrier protein + 1,2-dihexadecanoyl-sn-glycerol 3-phosphate  (cytosol)
   Genes: WP_083599954.1

42. Glycerol-3-phosphate acyltransferase (C16:1), EC 2.3.1.15
   Glycerol 3-phosphate + Cis-hexadec-9-enoyl-[acyl-carrier protein] (n-C16:1) => 1-hexadec-9-enoyl-sn-glycerol 3-phosphate + Acyl carrier protein  (cytosol)
   Genes: WP_073004855.1

43. 1-hexadec-7-enoyl-sn-glycerol 3-phosphate O-acyltransferase (n-C16:1), EC 2.3.1.51
   1-hexadec-9-enoyl-sn-glycerol 3-phosphate + Cis-hexadec-9-enoyl-[acyl-carrier protein] (n-C16:1) => Acyl carrier protein + 1,2-dihexadec-9-enoyl-sn-glycerol 3-phosphate  (cytosol)
   Genes: WP_083599954.1

44. Glycerol-3-phosphate acyltransferase (C18:0), EC 2.3.1.15
   Glycerol 3-phosphate + Octadecanoyl-ACP (n-C18:0ACP) => 1-octadecanoyl-sn-glycerol 3-phosphate + Acyl carrier protein  (cytosol)
   Genes: WP_073004855.1

45. 1-octadecanoyl-sn-glycerol 3-phosphate O-acyltransferase (n-C18:0), EC 2.3.1.51
   1-octadecanoyl-sn-glycerol 3-phosphate + Octadecanoyl-ACP (n-C18:0ACP) => Acyl carrier protein + 1,2-dioctadecanoyl-sn-glycerol 3-phosphate  (cytosol)
   Genes: WP_083599954.1

46. Glycerol-3-phosphate acyltransferase (C18:1), EC 2.3.1.15
   Glycerol 3-phosphate + Cis-octadec-11-enoyl-[acyl-carrier protein] (n-C18:1) => 1-octadec-11-enoyl-sn-glycerol 3-phosphate + Acyl carrier protein  (cytosol)
   Genes: WP_073004855.1

47. 1-octadec-7-enoyl-sn-glycerol 3-phosphate O-acyltransferase (n-C18:1), EC 2.3.1.51
   1-octadec-11-enoyl-sn-glycerol 3-phosphate + Cis-octadec-11-enoyl-[acyl-carrier protein] (n-C18:1) => Acyl carrier protein + 1,2-dioctadec-11-enoyl-sn-glycerol 3-phosphate  (cytosol)
   Genes: WP_083599954.1

48. CDP-diacylglycerol synthetase (n-C18:1), EC 2.7.7.41
   CTP + H+ + 1,2-dioctadec-11-enoyl-sn-glycerol 3-phosphate => CDP-1,2-dioctadec-11-enoylglycerol + Diphosphate  (cytosol)
   Genes: WP_073004898.1 or WP_073004921.1

49. Phosphatidylglycerol synthase (n-C18:1), EC 2.7.8.5
   CDP-1,2-dioctadec-11-enoylglycerol + Glycerol 3-phosphate => CMP + H+ + Phosphatidylglycerophosphate (dioctadec-11-enoyl, n-C18:1)  (cytosol)
   Genes: WP_073004935.1

50. Phosphatidylserine syntase (n-C18:1), EC 2.7.8.8
   CDP-1,2-dioctadec-11-enoylglycerol + L-Serine => CMP + H+ + Phosphatidylserine (dioctadec-11-enoyl, n-C18:1)  (cytosol)
   Genes: WP_073008549.1

51. Phosphatidylserine decarboxylase (n-C18:1), EC 4.1.1.65
   H+ + Phosphatidylserine (dioctadec-11-enoyl, n-C18:1) => CO2 + Phosphatidylethanolamine (dioctadec-11-enoyl, n-C18:1)  (cytosol)
   Genes: WP_073012574.1

52. Phosphatidate phosphatase (n-C18:1)
   H2O + 1,2-dioctadec-11-enoyl-sn-glycerol 3-phosphate => 1,2-Diacyl-sn-glycerol (dioctadec-11-enoyl, n-C18:1) + Phosphate  (cytosol)

53. Diacylglycerol kinase (n-C18:1)
   1,2-Diacyl-sn-glycerol (dioctadec-11-enoyl, n-C18:1) + ATP => ADP + H+ + 1,2-dioctadec-11-enoyl-sn-glycerol 3-phosphate  (cytosol)
   Genes: WP_073004550.1 or WP_073011387.1

54. Glycerol-3-phosphate dehydrogenase (NAD), EC 1.1.1.94
   Glycerol 3-phosphate + NAD+ <=> Dihydroxyacetone phosphate + H+ + NADH  (cytosol)
   Genes: WP_073011487.1

55. Glycerophosphodiester phosphodiesterase (Glycerophosphoglycerol), EC 3.1.4.46
   Glycerophosphoglycerol + H2O => Glycerol + Glycerol 3-phosphate + H+  (cytosol)
   Genes: WP_073004578.1 or WP_083599907.1

56. Phosphatidate phosphatase (periplasmic, n-C14:0)
   H2O + 1,2-ditetradecanoyl-sn-glycerol 3-phosphate => 1,2-Diacyl-sn-glycerol (ditetradecanoyl, n-C14:0) + Phosphate  (periplasm)

57. Phosphatidate phosphatase (periplasmic, n-C18:0)
   H2O + 1,2-dioctadecanoyl-sn-glycerol 3-phosphate => 1,2-Diacyl-sn-glycerol (dioctadecanoyl, n-C18:0) + Phosphate  (periplasm)

58. Phosphatidate phosphatase (periplasmic, n-C18:1)
   H2O + 1,2-dioctadec-11-enoyl-sn-glycerol 3-phosphate => 1,2-Diacyl-sn-glycerol (dioctadec-11-enoyl, n-C18:1) + Phosphate  (periplasm)

59. Phosphatidylglycerol phosphate phosphatase (periplasm, n-C14:0), EC 3.1.3.27
   H2O + Phosphatidylglycerophosphate (didodecanoyl, n-C12:0) => Phosphatidylglycerol (didodecanoyl, n-C12:0) + Phosphate  (periplasm)

60. Phospholipase A1 (phosphatidylglycerol, n-C12:0) (periplasm)
   H2O + Phosphatidylglycerol (didodecanoyl, n-C12:0) => 2-Acyl-sn-glycero-3-phosphoglycerol (n-C12:0) + Dodecanoate (n-C12:0) + H+  (periplasm)

61. Phospholipase A2 (phosphatidylglycerol, n-C12:0) (periplasm)
   H2O + Phosphatidylglycerol (didodecanoyl, n-C12:0) => 1-Acyl-sn-glycero-3-phosphoglycerol (n-C12:0) + Dodecanoate (n-C12:0) + H+  (periplasm)

62. Lysophospholipase L1 (2-acylglycerophosphoglycerol, n-C12:0) (periplasm)
   1-Acyl-sn-glycero-3-phosphoglycerol (n-C12:0) + H2O => Dodecanoate (n-C12:0) + Glycerophosphoglycerol + H+  (periplasm)
   Genes: WP_073006494.1

63. Phosphatidylglycerol phosphate phosphatase (periplasm, n-C14:0)
   H2O + Phosphatidylglycerophosphate (ditetradecanoyl, n-C14:0) => Phosphatidylglycerol (ditetradecanoyl, n-C14:0) + Phosphate  (periplasm)

64. Phospholipase A1 (phosphatidylglycerol, n-C14:0) (periplasm)
   H2O + Phosphatidylglycerol (ditetradecanoyl, n-C14:0) => 2-Acyl-sn-glycero-3-phosphoglycerol (n-C14:0) + H+ + Tetradecanoate (n-C14:0)  (periplasm)

65. Phospholipase A2 (phosphatidylglycerol, n-C14:0) (periplasm)
   H2O + Phosphatidylglycerol (ditetradecanoyl, n-C14:0) => 1-Acyl-sn-glycero-3-phosphoglycerol (n-C14:0) + H+ + Tetradecanoate (n-C14:0)  (periplasm)

66. Lysophospholipase L1 (2-acylglycerophosphoglycerol, n-C14:0) (periplasm)
   1-Acyl-sn-glycero-3-phosphoglycerol (n-C14:0) + H2O => Glycerophosphoglycerol + H+ + Tetradecanoate (n-C14:0)  (periplasm)
   Genes: WP_073006494.1

67. Phosphatidylglycerol phosphate phosphatase (periplasm, n-C16:0), EC 3.1.3.27
   H2O + Phosphatidylglycerophosphate (dihexadecanoyl, n-C16:0) => Phosphatidylglycerol (dihexadecanoyl, n-C16:0) + Phosphate  (periplasm)

68. Cardiolipin synthase (periplasmic, n-C16:0)
   2 Phosphatidylglycerol (dihexadecanoyl, n-C16:0) <=> Cardiolipin (tetrahexadecanoyl, n-C16:0) + Glycerol  (periplasm)

69. Cardiolipin hydrolase (periplasm, n-C16:0)
   Cardiolipin (tetrahexadecanoyl, n-C16:0) + H2O => H+ + 1,2-dihexadecanoyl-sn-glycerol 3-phosphate + Phosphatidylglycerol (dihexadecanoyl, n-C16:0)  (periplasm)

70. Phosphatidate phosphatase (periplasmic, n-C16:0), EC 3.1.3.4
   H2O + 1,2-dihexadecanoyl-sn-glycerol 3-phosphate => 1,2-Diacyl-sn-glycerol (dihexadecanoyl, n-C16:0) + Phosphate  (periplasm)

71. Phospholipase A1 (phosphatidylglycerol, n-C16:0) (periplasm)
   H2O + Phosphatidylglycerol (dihexadecanoyl, n-C16:0) => 2-Acyl-sn-glycero-3-phosphoglycerol (n-C16:0) + H+ + Hexadecanoate (n-C16:0)  (periplasm)

72. Cardiolipin synthase (periplasmic, n-C16:1)
   2 Phosphatidylglycerol (dihexadec-9-enoyl, n-C16:1) <=> Cardiolipin (tetrahexadec-9-enoyl, n-C16:1) + Glycerol  (periplasm)

73. Cardiolipin hydrolase (periplasm, n-C16:1)
   Cardiolipin (tetrahexadec-9-enoyl, n-C16:1) + H2O => H+ + 1,2-dihexadec-9-enoyl-sn-glycerol 3-phosphate + Phosphatidylglycerol (dihexadec-9-enoyl, n-C16:1)  (periplasm)

74. Phosphatidate phosphatase (periplasmic, n-C16:1)
   H2O + 1,2-dihexadec-9-enoyl-sn-glycerol 3-phosphate => 1,2-Diacyl-sn-glycerol (dihexadec-9-enoyl, n-C16:1) + Phosphate  (periplasm)

75. Phospholipase A2 (phosphatidylglycerol, n-C16:1) (periplasm)
   H2O + Phosphatidylglycerol (dihexadec-9-enoyl, n-C16:1) => 1-Acyl-sn-glycero-3-phosphoglycerol (n-C16:1) + H+ + Hexadecenoate (n-C16:1)  (periplasm)

76. Lysophospholipase L1 (2-acylglycerophosphoglycerol, n-C16:1) (periplasm)
   1-Acyl-sn-glycero-3-phosphoglycerol (n-C16:1) + H2O => Glycerophosphoglycerol + H+ + Hexadecenoate (n-C16:1)  (periplasm)
   Genes: WP_073006494.1

77. Phosphatidylglycerol phosphate phosphatase (periplasm, n-C16:1), EC 3.1.3.27
   H2O + Phosphatidylglycerophosphate (dihexadec-9-enoyl, n-C16:1) => Phosphatidylglycerol (dihexadec-9-enoyl, n-C16:1) + Phosphate  (periplasm)

78. Phosphatidylglycerol phosphate phosphatase (periplasm, n-C18:0), EC 3.1.3.27
   H2O + Phosphatidylglycerophosphate (dioctadecanoyl, n-C18:0) => Phosphatidylglycerol (dioctadecanoyl, n-C18:0) + Phosphate  (periplasm)

79. Phospholipase A1 (phosphatidylglycerol, n-C18:0) (periplasm)
   H2O + Phosphatidylglycerol (dioctadecanoyl, n-C18:0) => 2-Acyl-sn-glycero-3-phosphoglycerol (n-C18:0) + H+ + Octadecanoate (n-C18:0)  (periplasm)

80. Phospholipase A2 (phosphatidylglycerol, n-C18:0) (periplasm)
   H2O + Phosphatidylglycerol (dioctadecanoyl, n-C18:0) => 1-Acyl-sn-glycero-3-phosphoglycerol (n-C18:0) + H+ + Octadecanoate (n-C18:0)  (periplasm)

81. Lysophospholipase L1 (2-acylglycerophosphoglycerol, n-C18:0) (periplasm)
   1-Acyl-sn-glycero-3-phosphoglycerol (n-C18:0) + H2O => Glycerophosphoglycerol + H+ + Octadecanoate (n-C18:0)  (periplasm)
   Genes: WP_073006494.1

82. Phosphatidylglycerol phosphate phosphatase (periplasm, n-C18:1), EC 3.1.3.27
   H2O + Phosphatidylglycerophosphate (dioctadec-11-enoyl, n-C18:1) => Phosphatidylglycerol (dioctadec-11-enoyl, n-C18:1) + Phosphate  (periplasm)

83. Phospholipase A1 (phosphatidylglycerol, n-C18:1) (periplasm)
   H2O + Phosphatidylglycerol (dioctadec-11-enoyl, n-C18:1) => 2-Acyl-sn-glycero-3-phosphoglycerol (n-C18:1) + H+ + Octadecenoate (n-C18:1)  (periplasm)

84. Phospholipase A2 (phosphatidylglycerol, n-C18:1) (periplasm)
   H2O + Phosphatidylglycerol (dioctadec-11-enoyl, n-C18:1) => 1-Acyl-sn-glycero-3-phosphoglycerol (n-C18:1) + H+ + Octadecenoate (n-C18:1)  (periplasm)

85. Lysophospholipase L1 (2-acylglycerophosphoglycerol, n-C18:1) (periplasm)
   1-Acyl-sn-glycero-3-phosphoglycerol (n-C18:1) + H2O => Glycerophosphoglycerol + H+ + Octadecenoate (n-C18:1)  (periplasm)
   Genes: WP_073006494.1

86. Phospholipase A1 (phosphatidylethanolamine, n-C14:1) (periplasm)
   H2O + Phosphatidylethanolamine (ditetradec-7-enoyl, n-C14:1) => 2-Acyl-sn-glycero-3-phosphoethanolamine (n-C14:1) + H+ + Tetradecenoate (n-C14:1)  (periplasm)

87. Phospholipase A2 (phosphatidate, n-C12:0) (periplasm), EC 3.1.1.4
   H2O + 1,2-didodecanoyl-sn-glycerol 3-phosphate => 1-dodecanoyl-sn-glycerol 3-phosphate + Dodecanoate (n-C12:0) + H+  (periplasm)

88. Lysophospholipase L1 (2-acylglycerophosphotidate, n-C12:0) (periplasm), EC 3.1.1.5
   1-dodecanoyl-sn-glycerol 3-phosphate + H2O => Dodecanoate (n-C12:0) + Glycerol 3-phosphate + H+  (periplasm)
   Genes: WP_073006494.1

89. Phospholipase A2 (phosphatidate, n-C14:0) (periplasm), EC 3.1.1.4
   H2O + 1,2-ditetradecanoyl-sn-glycerol 3-phosphate => 1-tetradecanoyl-sn-glycerol 3-phosphate + H+ + Tetradecanoate (n-C14:0)  (periplasm)

90. Lysophospholipase L1 (2-acylglycerophosphotidate, n-C14:0) (periplasm), EC 3.1.1.5
   1-tetradecanoyl-sn-glycerol 3-phosphate + H2O => Glycerol 3-phosphate + H+ + Tetradecanoate (n-C14:0)  (periplasm)
   Genes: WP_073006494.1

91. Phospholipase A2 (phosphatidate, n-C18:1) (periplasm)
   H2O + 1,2-dioctadec-11-enoyl-sn-glycerol 3-phosphate => 1-octadec-11-enoyl-sn-glycerol 3-phosphate + H+ + Octadecenoate (n-C18:1)  (periplasm)

92. Lysophospholipase L1 (2-acylglycerophosphotidate, n-C18:1) (periplasm)
   1-octadec-11-enoyl-sn-glycerol 3-phosphate + H2O => Glycerol 3-phosphate + H+ + Octadecenoate (n-C18:1)  (periplasm)
   Genes: WP_073006494.1

93. Phospholipase A2 (phosphatidylethanolamine, n-C12:0) (periplasm)
   H2O + Phosphatidylethanolamine (didodecanoyl, n-C12:0) => 1-Acyl-sn-glycero-3-phosphoethanolamine (n-C12:0) + Dodecanoate (n-C12:0) + H+  (periplasm)

94. Lysophospholipase L1 (2-acylglycerophosphoethanolamine, n-C12:0) (periplasm)
   1-Acyl-sn-glycero-3-phosphoethanolamine (n-C12:0) + H2O => Dodecanoate (n-C12:0) + Sn-Glycero-3-phosphoethanolamine + H+  (periplasm)
   Genes: WP_073006494.1

95. Phospholipase A2 (phosphatidylethanolamine, n-C14:0) (periplasm)
   H2O + Phosphatidylethanolamine (ditetradecanoyl, n-C14:0) => 1-Acyl-sn-glycero-3-phosphoethanolamine (n-C14:0) + H+ + Tetradecanoate (n-C14:0)  (periplasm)

96. Lysophospholipase L1 (2-acylglycerophosphoethanolamine, n-C14:0) (periplasm)
   1-Acyl-sn-glycero-3-phosphoethanolamine (n-C14:0) + H2O => Sn-Glycero-3-phosphoethanolamine + H+ + Tetradecanoate (n-C14:0)  (periplasm)
   Genes: WP_073006494.1

97. Phospholipase A2 (phosphatidylethanolamine, n-C16:0) (periplasm)
   H2O + Phosphatidylethanolamine (dihexadecanoyl, n-C16:0) => 1-Acyl-sn-glycero-3-phosphoethanolamine (n-C16:0) + H+ + Hexadecanoate (n-C16:0)  (periplasm)

98. Lysophospholipase L1 (2-acylglycerophosphoethanolamine, n-C16:0) (periplasm)
   1-Acyl-sn-glycero-3-phosphoethanolamine (n-C16:0) + H2O => Sn-Glycero-3-phosphoethanolamine + H+ + Hexadecanoate (n-C16:0)  (periplasm)
   Genes: WP_073006494.1

99. Phospholipase A2 (phosphatidylethanolamine, n-C16:1) (periplasm)
   H2O + Phosphatidylethanolamine (dihexadec-9enoyl, n-C16:1) => 1-Acyl-sn-glycero-3-phosphoethanolamine (n-C16:1) + H+ + Hexadecenoate (n-C16:1)  (periplasm)

100. Lysophospholipase L1 (2-acylglycerophosphoethanolamine, n-C16:1) (periplasm)
   1-Acyl-sn-glycero-3-phosphoethanolamine (n-C16:1) + H2O => Sn-Glycero-3-phosphoethanolamine + H+ + Hexadecenoate (n-C16:1)  (periplasm)
   Genes: WP_073006494.1

101. Phospholipase A2 (phosphatidylethanolamine, n-C18:0) (periplasm)
   H2O + Phosphatidylethanolamine (dioctadecanoyl, n-C18:0) => 1-Acyl-sn-glycero-3-phosphoethanolamine (n-C18:0) + H+ + Octadecanoate (n-C18:0)  (periplasm)

102. Lysophospholipase L1 (2-acylglycerophosphoethanolamine, n-C18:0) (periplasm)
   1-Acyl-sn-glycero-3-phosphoethanolamine (n-C18:0) + H2O => Sn-Glycero-3-phosphoethanolamine + H+ + Octadecanoate (n-C18:0)  (periplasm)
   Genes: WP_073006494.1

103. Phospholipase A2 (phosphatidylethanolamine, n-C18:1) (periplasm)
   H2O + Phosphatidylethanolamine (dioctadec-11-enoyl, n-C18:1) => 1-Acyl-sn-glycero-3-phosphoethanolamine (n-C18:1) + H+ + Octadecenoate (n-C18:1)  (periplasm)

104. Lysophospholipase L1 (2-acylglycerophosphoethanolamine, n-C18:1) (periplasm)
   1-Acyl-sn-glycero-3-phosphoethanolamine (n-C18:1) + H2O => Sn-Glycero-3-phosphoethanolamine + H+ + Octadecenoate (n-C18:1)  (periplasm)
   Genes: WP_073006494.1

105. Sulfite reductase
   5 H+ + 3 NADH + Sulfite => 3 H2O + Hydrogen sulfide + 3 NAD+  (cytosol)

Genes: WP_083599954.1, WP_073004550.1, WP_073011387.1, WP_073004898.1, WP_073004921.1, WP_073004855.1, WP_073011487.1, WP_073004578.1, WP_083599907.1, WP_073006494.1, WP_073004935.1, WP_073012574.1, WP_073008549.1